One subsystem of 2025493.29 (emmamglass/ProbioticsAndWomensHealth), a genome-scale metabolic model of Blautia hominis: 4 reactions and 30 genes.
The model file names no subsystems; reactions are grouped by the subsystem or pathway that their identifiers have in BiGG, VMH, KEGG or MetaCyc, so a group may be only a fragment of its pathway.
Gene identifiers with a prefix, such as bpro:PMF13cell1_00623, appear to be sequence matches in KEGG and can belong to other species.

reaction | equation | compartment | EC | gene rule | PMID
Digalactosylceramide galactohydrolase | Digalactosylceramide + H2O ⇌ beta D-Galactose + Cerebroside | cytosol | 3.2.1.22 | bpro:PMF13cell1_00623 or byl:A4V09_21135 or bpro:PMF13cell1_01634 or bpro:PMF13cell1_01300 or hvo:HVO_B0343 or bpro:PMF13cell1_00611 or bpro:PMF13cell1_00855 or bpro:PMF13cell1_01656 | -
Sulfatide sulfohydrolase | Sulfatide + H2O ⇌ Sulfate + H+ + Cerebroside | cytosol | 3.1.6.1, 3.1.6.8 | vir:X953_15095 or ruk:A4V00_18535 or pjd:Pjdr2_3275 or alus:STSP2_02144 | -
Acylneuraminyl hydrolase | Cerebroside + 5-acetamido-3,5-dideoxy-D-glycero-beta-D-galacto-non-2-ulopyranosonate ⇌ GM4 + H2O | cytosol | 3.2.1.18 | roo:G5S37_06950 | -
R06099 | LacCer + H2O ⇌ Glucocerebroside + alpha-D-Galactose | cytosol | 3.2.1.23 | bth:BT_3293 or bpro:PMF13cell1_01278 or bpro:PMF13cell1_00861 or saca:FFV09_20810 or lrs:PX52LOC_03356 or alus:STSP2_02529 or palb:EJC50_17955 or rix:RO1_28140 or rix:RO1_28130 or grc:GI584_08315 or byl:A4V09_01530 or tsc:TSC_c19250 or acel:acsn021_08240 or pbk:Back11_57910 or bbi:BBIF_0507 or hhy:Halhy_4898 or mas:Mahau_2606 | -

Genes: bpro:PMF13cell1_00623, byl:A4V09_21135, bpro:PMF13cell1_01634, bpro:PMF13cell1_01300, hvo:HVO_B0343, bpro:PMF13cell1_00611, bpro:PMF13cell1_00855, bpro:PMF13cell1_01656, bth:BT_3293, bpro:PMF13cell1_01278, bpro:PMF13cell1_00861, saca:FFV09_20810, lrs:PX52LOC_03356, alus:STSP2_02529, palb:EJC50_17955, rix:RO1_28140, rix:RO1_28130, grc:GI584_08315, byl:A4V09_01530, tsc:TSC_c19250, acel:acsn021_08240, pbk:Back11_57910, bbi:BBIF_0507, hhy:Halhy_4898, mas:Mahau_2606, vir:X953_15095, ruk:A4V00_18535, pjd:Pjdr2_3275, alus:STSP2_02144, roo:G5S37_06950

Subsystem: Sphingolipid metabolism